Organism: Mus musculus (translated from human by orthology)

Regulation collected from pathway and interaction resources:
1. Ar (Androgen receptor) regulates transcription of [this gene product] [HTRIdb; PMID 20610535]
2. Foxp3 (Forkhead box protein P3) regulates transcription of [this gene product] [HTRIdb; PMID 20554955]
3. Binding partners, no direction known: Cul4a [HINT, InnateDB; PMID 16949367, 33961781, 21145461]; Ddb1 [BioGRID, DIP, HINT, HPRD, IntAct, Lit-BM-17; PMID 24500646, 19966799, 16949367, 16964240, 33961781, 35271311, 31391242, 19295130]; Gtpbp3 [HPRD, SPIKE; PMID 16189514, 16713569]; Mdfi [HPRD, IntAct, SPIKE; PMID 16189514, 19060904, 25416956, 16713569]

Target: Dcaf8
Identifier: Q8N7N5
Protein name: DDB1- and CUL4-associated factor 8